Samd14
Organism: Rattus norvegicus (translated from human by orthology)
Evidence: text mining, prediction, high-throughput screens or automatic expansion of pathway diagrams; not curated as such by hand
Identifier: A0A8I6AB96

Text-mined or predicted regulation:
Transcription factors without a cited paper, each regulates transcription of Samd14: A0A8I5ZMQ8, E2f4, Esr1, Gata2, Hnf4a, Tal1, Tfap2c [PAZAR, DoRothEA confidence D]; Egr1 [HOCOMOCO, PAZAR, DoRothEA confidence C]; Prdm14 [ReMap, DoRothEA confidence D]